Organism: Drosophila melanogaster

Inferred computationally, by protein orthology, from the curated human pathway; names of forms and residue numbers follow that pathway's proteins.

Steps, following the curated links (steps without a link are placed after those that make their inputs):

1. CDC42 GEFs activate CDC42
CDC42:GDP [plasma membrane] + GTP [cytosol] → CDC42:GTP [plasma membrane] + GDP [cytosol]
Catalyst: CDC42 GEFs [cytosol], guanyl-nucleotide exchange factor activity
Where:
  CDC42:GDP = complex of GDP, CDC42
  CDC42:GTP = complex of GTP, CDC42
  CDC42 GEFs = any of RhoGEF3(1-516), Exn(1-841), MCF2 (CG30440), GEFmeso(1-1385), trio(1-1191), RhoGAP1A, RtGEF(1-776), CG12432 (CG43658), RhoGEF2(1-1522), Zir(1-2047), Ziz(1-2069), pbl, Cdep(1-1045), GNA13 (cta), Dap160(1-1721), sif(2-1591), Vav(1-878)
PMID: 11704860, 17214551, 28196833, 21989057, 12071859, 18056264, 15897194, 18835169, 23572525, 12221096, 8643598, 8810315, 14506234, 12432077, 28860633, 11007481, 16112081, 15485661, 18653540, 26129894, 9659915, 30853411, 11085924, 17196961, 15304341, 11584276, 10523675, 17145773, 12096337, 11373293, 32203420, 12172552, 8994827, 27555588, 17599059, 15133129, 17702745, 11058585, 18838382, 15157669, 18363964, 7753201, 22571869, 15850391, 11884391, 15601624, 9438849, 23255595, 25795300, 11912491, 21685891, 10526156, 10579713, 21454492, 7721814, 14512443, 27145964, 11606631, 10559246, 12351724, 10464238, 31871319, 23406282, 16968698, 21613211, 27096001, 9670022, 16896804, 22004470, 28028151, 20679435, 19934221, 27798618, 10523665, 23718289, 22461490, 18045877, 21542010, 15023524, 19605563, 25862245, 12547822, 7479768, 18426980, 26887924, 15728722, 15107133, 24996924
Leads to: step 4, step 2

2. CDC42 GAPs stimulate CDC42 GTPase activity
CDC42:GTP [plasma membrane] + H2O [cytosol] → CDC42:GDP [plasma membrane] + Pi [cytosol]
Catalyst: CDC42 GAPs [cytosol], GTPase activator activity
Where:
  CDC42 GAPs = any of RhoGAP15B(1-1450), RhoGAP68F(1-439), RhoGAP71E, RhoGAP93B, conu(1-675), FAM13B (CG6424), RhoGAP1A, RhoGAPp190(1-1502), Homologues of ARHGAP9, Graf(1-786), RhoGAP92B(1-881), RhoGAP18B(1-889), CdGAPr(1-1101), RhoGAP5A, cv-c, Pi3K21B(1-724), tum, Rlip, RhoGAP100F(1-735)
  Homologues of ARHGAP9 = any of RhoGAP18B(1-750), RhoGAP16F(1-750)
PMID: 25211221, 15611138, 9490638, 15302923, 8649427, 8537347, 24259668, 16519628, 11804590, 17765681, 11431473, 11804589, 28860633, 9497316, 24335996, 26529257, 16777849, 10699171, 18929667, 22298643, 12531887, 10232922, 17077126, 25024229, 12857875, 32203420, 17932950, 21865595, 23200924, 16184169, 21148482, 12773384, 25704760, 24933155, 12650940, 12093360, 8021274, 7673236, 15342493, 31871319, 21565175, 27481945, 24352656, 12877655, 24086303, 15064355, 17804252, 11432776, 16116428, 22096251, 9268338, 16217026, 11672528, 16862148, 9305890, 27216196, 12195014, 18786931, 17976533, 16777452, 25721503, 9846874, 7479768, 15147912, 11396949

3. CDC42 GDIs block activation of CDC42
CDC42:GDP [plasma membrane] + RhoGDI(2-204) [cytosol] → CDC42:GDP:CDC42 GDIs [cytosol]
Where:
  CDC42:GDP:CDC42 GDIs = complex of CDC42:GDP, RhoGDI(2-204)
PMID: 23434736, 9113980, 16714282, 7512369, 11306516

4. CDC42 translocates to the endoplasmic reticulum membrane
CDC42:GTP [plasma membrane] → CDC42:GTP [endoplasmic reticulum membrane]
PMID: 11149925

Genes (37): CG30440, CG43658, CG6424, CdGAPr, Cdc42, Cdep, Dap160, Exn, GEFmeso, Graf, Pi3K21B, RhoGAP100F, RhoGAP15B, RhoGAP16F, RhoGAP18B, RhoGAP1A, RhoGAP5A, RhoGAP68F, RhoGAP71E, RhoGAP92B, RhoGAP93B, RhoGAPp190, RhoGDI, RhoGEF2, RhoGEF3, Rlip, RtGEF, Vav, Zir, Ziz, conu, cta, cv-c, pbl, sif, trio, tum

Name of the pathway: CDC42 GTPase cycle
Reactome R-DME-9013148

Part of: RHO GTPase cycle

PMID: 30754684, 30621321, 23406282, 28571533, 28350208, 29858187, 28029388, 31113848, 32322580, 29596304